# RND1
Organism: Homo sapiens
Evidence: text mining, prediction, high-throughput screens or automatic expansion of pathway diagrams; not curated as such by hand
Identifier: Q92730
Protein name: Rho-related GTP-binding protein Rho6

Text-mined or predicted regulation:
1. Transcription factors without a cited paper, each regulates transcription of RND1: CEBPA, E2F1, FOXA1, HNF4A [PAZAR, DoRothEA confidence D]; EP300 [ENCODE-distal]; FOS [ENCODE-proximal, PAZAR, DoRothEA confidence D]; NFYB [ENCODE-proximal]